A KEGG organism pathway
Organism: Equus caballus (horse) (Eukaryotes > Animals > Mammals > Perissodactyla)
Derived from the reference map by orthology, which does not show that the pathway is active here.

Interactions and regulation (reference wiring, genes placed by orthology):
  Key: -> activation, -| inhibition, => induced expression, =| repressed expression, --- binding, -+- dissociation, ..> indirect effect, -/- lost interaction, ... state change.
  ATM -> CHEK2; TP53 (phosphorylation)
  CHEK2 -> TP53 (phosphorylation)
  TP53 -> MDM2
  TP53 => CDKN1A; SFN; RPRM; GADD45G/GADD45B/GADD45A; GTSE1; FAS; PIDD1; TNFRSF10B/102149226 [TNFRSF10A_B]/102150834 [TNFRSF10A_B]; BAX; PMAIP1; TP53I3/EI24; SHISA5; PERP; ZMAT3; SIAH1; IGFBP3; SERPINE1; ADGRB1; CD82; THBS1; SERPINB5; DDB2; RRM2B/RRM2; SESN3/SESN1/SESN2; PTEN; TSC2; STEAP3; MDM2; COP1; RCHY1; CCNG1/CCNG2/111767499 [CCNG2]; PPM1D; TP73; SIVA1; AIFM2; ZNF385A
  SFN -| the complex of CDK1 + CCNB1/CCNB2
  CDKN1A -| the complex of CDK4/CDK6 + CCND1/CCND2/CCND3; the complex of CDK2 + CCNE1/CCNE2
  GADD45G/GADD45B/GADD45A -| the complex of CDK1 + CCNB1/CCNB2
  TNFRSF10B/102149226 [TNFRSF10A_B]/102150834 [TNFRSF10A_B] ..> CASP8
  CASP8 -> CASP3
  SIVA1 -| BCL2L1; BCL2
  BCL2 -| BAX
  BCL2L1 -| BAX
  SIAH1 ..> CYCS/CYCT
  CYCS/CYCT -> CASP9
  CASP9 -> CASP3
  IGFBP3 -| IGF1
  ATR -> CHEK1; TP53 (phosphorylation)
  CHEK1 -> TP53 (phosphorylation)
  100146270 [CDKN2A] -| MDM2
  BBC3 => TP53
  BID ..> CYCS/CYCT
  APAF1 -> CASP9
  MDM4 -> MDM2
  MDM4 -| TP53
  PPP1R13L -| TP53

Genes:
  SERPINE1 (100033931): plasminogen activator inhibitor 1 [K03982]
  CASP3 (100034083): caspase-3 [K02187; EC 3.4.22.56]
  IGFBP3 (100034155): insulin-like growth factor-binding protein 3 [K10138]
  IGF1 (100034198): insulin-like growth factor I precursor [K05459]
  CCNB1 (100050093): G2/mitotic-specific cyclin-B1 [K05868]
  MDM4 (100050113): protein Mdm4 isoform X2 [K10127]
  BCL2 (100050934): apoptosis regulator Bcl-2 isoform X1 [K02161]
  CDK4 (100051005): cyclin-dependent kinase 4 isoform X2 [K02089; EC 2.7.11.22]
  SERPINB5 (100051081): serpin B5 [K10139]
  CCND2 (100051150): G1/S-specific cyclin-D2 [K10151]
  DDB2 (100051180): DNA damage-binding protein 2 isoform X1 [K10140]
  CCNG2 (100051425): cyclin-G2 [K10146]
  CDK2 (100051790): cyclin-dependent kinase 2 isoform X2 [K02206; EC 2.7.11.22]
  MDM2 (100052084): E3 ubiquitin-protein ligase Mdm2 isoform X1 [K06643; EC 2.3.2.27]
  STEAP3 (100052119): metalloreductase STEAP3 isoform X6 [K10142; EC 1.16.1.-]
  APAF1 (100052552): apoptotic protease-activating factor 1 [K02084]
  TP73 (100052597): tumor protein p73 [K10148]
  GTSE1 (100053362): G2 and S phase-expressed protein 1 [K10129]
  BCL2L1 (100053597): bcl-2-like protein 1 isoform X1 [K04570]
  CCNE1 (100053882): G1/S-specific cyclin-E1 [K06626]
  CYCS (100053958): cytochrome c [K08738]
  CASP9 (100054331): caspase-9 [K04399; EC 3.4.22.62]
  CCNB2 (100054413): G2/mitotic-specific cyclin-B2 [K21770]
  BAX (100054674): apoptosis regulator BAX isoform X1 [K02159]
  BID (100054988): BH3-interacting domain death agonist [K04726]
  GADD45G (100054996): growth arrest and DNA damage-inducible protein GADD45 gamma [K04402]
  CCNE2 (100055302): G1/S-specific cyclin-E2 isoform X1 [K06626]
  CD82 (100056000): CD82 antigen [K06509]
  SESN2 (100056552): sestrin-2 [K20394]
  SFN (100057082): 14-3-3 protein sigma [K06644]
  RCHY1 (100057332): RING finger and CHY zinc finger domain-containing protein 1 isoform X1 [K10144; EC 2.3.2.27]
  THBS1 (100057478): thrombospondin-1 precursor [K16857]
  SIAH1 (100057532): E3 ubiquitin-protein ligase SIAH1 isoform X2 [K04506; EC 2.3.2.27]
  TNFRSF10B (100057812): tumor necrosis factor receptor superfamily member 10B isoform X1 [K04722]
  ZMAT3 (100058096): zinc finger matrin-type protein 3 [K10137]
  RPRM (100058360): protein reprimo [K10128]
  GORAB (100059246): RAB6-interacting golgin isoform X1 [K19748]
  CHEK2 (100059288): serine/threonine-protein kinase Chk2 isoform X1 [K06641; EC 2.7.11.1]
  CCNG1 (100059534): cyclin-G1 [K10145]
  GADD45B (100059768): growth arrest and DNA damage-inducible protein GADD45 beta [K04402]
  SESN3 (100061072): sestrin-3 isoform X1 [K10141]
  SIVA1 (100061096): apoptosis regulatory protein Siva [K22744]
  CDK6 (100061625): cyclin-dependent kinase 6 isoform X1 [K02091; EC 2.7.11.22]
  ATM (100061765): serine-protein kinase ATM [K04728; EC 2.7.11.1]
  COP1 (100061855): E3 ubiquitin-protein ligase RFWD2 isoform X1 [K10143; EC 2.3.2.27]
  RRM2B (100062030): ribonucleoside-diphosphate reductase subunit M2 B isoform X1 [K10808; EC 1.17.4.1]
  TP53 (100062044): cellular tumor antigen p53 [K04451]
  PTEN (100062388): phosphatidylinositol 3,4,5-trisphosphate 3-phosphatase and dual-specificity protein phosphatase PTEN [K01110; EC 3.1.3.16, 3.1.3.48, 3.1.3.67]
  ATR (100062529): serine/threonine-protein kinase ATR isoform X1 [K06640; EC 2.7.11.1]
  AIFM2 (100063387): apoptosis-inducing factor 2 isoform X1 [K22745]
  SHISA5 (100063734): protein shisa-5 isoform X1 [K10135]
  CDKN1A (100064022): cyclin-dependent kinase inhibitor 1 [K06625]
  EI24 (100064327): etoposide-induced protein 2.4 homolog [K10134]
  CHEK1 (100064353): serine/threonine-protein kinase Chk1 [K02216; EC 2.7.11.1]
  ZNF385A (100064620): zinc finger protein 385A isoform X1 [K26543]
  TSC2 (100065679): tuberin isoform X2 [K07207]
  CASP8 (100066502): caspase-8 [K04398; EC 3.4.22.61]
  SESN1 (100066585): sestrin-1 isoform X1 [K10141]
  CCND3 (100066590): G1/S-specific cyclin-D3 isoform X3 [K10152]
  PERP (100067837): p53 apoptosis effector related to PMP-22 [K10136]
  PPM1D (100071325): protein phosphatase 1D [K10147; EC 3.1.3.16]
  TP53I3 (100071618): quinone oxidoreductase PIG3 isoform X1 [K10133; EC 1.6.5.5]
  FAS (100071639): tumor necrosis factor receptor superfamily member 6 isoform X1 [K04390]
  CDK1 (100072299): cyclin-dependent kinase 1 [K02087; EC 2.7.11.22, 2.7.11.23]
  RRM2 (100072410): ribonucleoside-diphosphate reductase subunit M2 isoform X1 [K10808; EC 1.17.4.1]
  100146270: cyclin-dependent kinase inhibitor 2A [K06621]
  PPP1R13L (100146706): relA-associated inhibitor [K27356]
  BBC3 (100146714): bcl-2-binding component 3 [K10132]
  PIDD1 (100147310): p53-induced death domain-containing protein 1 isoform X1 [K10130]
  PMAIP1 (100629496): phorbol-12-myristate-13-acetate-induced protein 1 [K10131]
  GADD45A (100630299): growth arrest and DNA damage-inducible protein GADD45 alpha [K04402]
  ADGRB1 (102148282): adhesion G protein-coupled receptor B1 [K04596]
  CCND1 (102149114): G1/S-specific cyclin-D1 [K04503]
  102149226: tumor necrosis factor receptor superfamily member 10A [K04722]
  102150834: tumor necrosis factor receptor superfamily member 1A isoform X1 [K04722]
  111767499: cyclin G2 [K10146]
  CYCT (111768755): cytochrome c [K08738]
  CCNG2 (111772881): cyclin-G2 [K10146]

The pathway described above: p53 signaling pathway - Equus caballus (horse)
KEGG pathway ecb04115
Class: Cellular Processes > Cell growth and death

p53 activation is induced by a number of stress signals, including DNA damage, oxidative stress and activated oncogenes. The p53 protein is employed as a transcriptional activator of p53-regulated genes. This results in three major outputs; cell cycle arrest, cellular senescence or apoptosis. Other p53-regulated gene functions communicate with adjacent cells, repair the damaged DNA or set up positive and negative feedback loops that enhance or attenuate the functions of the p53 protein and integrate these stress responses with other signal transduction pathways.

Related pathways:
  Cell cycle; Apoptosis; Cellular senescence

References:
  Levine AJ et al. The P53 pathway: what questions remain to be explored? Cell Death Differ 13:1027-36 (2006) doi:10.1038/sj.cdd.4401910
  Harris SL and Levine AJ. The p53 pathway: positive and negative feedback loops. Oncogene 24:2899-908 (2005) doi:10.1038/sj.onc.1208615
  Balint E E and Vousden KH. Activation and activities of the p53 tumour suppressor protein. Br J Cancer 85:1813-23 (2001) doi:10.1054/bjoc.2001.2128
  Taylor WR and Stark GR. Regulation of the G2/M transition by p53. Oncogene 20:1803-15 (2001) doi:10.1038/sj.onc.1204252
  Hofseth LJ et al. p53: 25 years after its discovery. Trends Pharmacol Sci 25:177-81 (2004) doi:10.1016/j.tips.2004.02.009
  Pietenpol JA and Stewart ZA. Cell cycle checkpoint signaling: cell cycle arrest versus apoptosis. Toxicology 181-182:475-81 (2002) doi:10.1016/S0300-483X(02)00460-2
  Tokino T and Nakamura Y. The role of p53-target genes in human cancer. Crit Rev Oncol Hematol 33:1-6 (2000) doi:10.1016/S1040-8428(99)00051-7
  Hermeking H and Benzinger A. 14-3-3 proteins in cell cycle regulation. Semin Cancer Biol 16:183-92 (2006) doi:10.1016/j.semcancer.2006.03.002
  Sherr CJ. Divorcing ARF and p53: an unsettled case. Nat Rev Cancer 6:663-73 (2006) doi:10.1038/nrc1954
  Feng Z et al. The regulation of AMPK beta1, TSC2, and PTEN expression by p53: stress, cell and tissue specificity, and the role of these gene products in modulating the IGF-1-AKT-mTOR pathways. Cancer Res 67:3043-53 (2007) doi:10.1158/0008-5472.CAN-06-4149
  Resnick-Silverman L and Manfredi JJ. Two Faces of SIVA. Cancer Discov 5:581-3 (2015) doi:10.1158/2159-8290.CD-15-0484
  Resch U et al. Siva1 is a XIAP-interacting protein that balances NFkappaB and JNK signalling to promote apoptosis. J Cell Sci 122:2651-61 (2009) doi:10.1242/jcs.049940
  Barkinge JL et al. The p53-induced Siva-1 plays a significant role in cisplatin-mediated apoptosis. J Carcinog 8:2 (2009) doi:10.4103/1477-3163.45389
  Ohiro Y et al. A novel p53-inducible apoptogenic gene, PRG3, encodes a homologue of the apoptosis-inducing factor (AIF). FEBS Lett 524:163-71 (2002) doi:10.1016/S0014-5793(02)03049-1
  Hu Y et al. Caspase cleavage of iASPP potentiates its ability to inhibit p53 and NF-kappaB. Oncotarget 6:42478-90 (2015) doi:10.18632/oncotarget.6478
